Organism: Pelistega europaea. Proteins placed by automatic annotation (unreviewed entries).

Sub-pathway: menaquinol from 1,4-dihydroxy-2-naphthoate
Step 2 of 2: demethylmenaquinone methyltransferase (EC 2.1.1.163); 2-methoxy-6-polyprenyl-1,4-benzoquinol methylase (EC 2.1.1.201). Genes: ubiE (HKX40_03295, A0A7Y4P5X2)
  a 2-demethylmenaquinol + S-adenosyl-L-methionine = a menaquinol + S-adenosyl-L-homocysteine + H(+) [RHEA:42640]
  a 2-methoxy-6-(all-trans-polyprenyl)benzene-1,4-diol + S-adenosyl-L-methionine = a 5-methoxy-2-methyl-3-(all-trans-polyprenyl)benzene-1,4-diol + S-adenosyl-L-homocysteine + H(+) [RHEA:28286]

Pathway: menaquinone biosynthesis (quinol/quinone metabolism) in Pelistega europaea.
